AMP biosynthesis via salvage pathway in Streptomyces katrae

Class: Purine metabolism. Proteins placed by automatic annotation (unreviewed entries).

Sub-pathway: AMP from ADP
Step 1 of 1: adenylate kinase (EC 2.7.4.3). Genes: adk (VR44_00380, A0A0F4K008)
  AMP + ATP = 2 ADP [RHEA:12973]

Sub-pathway: AMP from adenine
Step 1 of 1: adenine phosphoribosyltransferase (EC 2.4.2.7). Genes: apt (VR44_14345, A0A0F4JJL7)
  AMP + diphosphate = 5-phospho-alpha-D-ribose 1-diphosphate + adenine [RHEA:16609]
